A KEGG organism pathway
Organism: Mangifera indica (mango) (Eukaryotes > Plants > Eudicots > Sumac family)
Derived from the reference map by orthology, which does not show that the pathway is active here.

[Reaction sequence 1 (genes listed for only part of it)]
Step 1: (S)-2,3-Epoxysqualene <=> Cycloartenol (R03200, EC 5.4.99.8). Catalysed by cycloartenol synthase: 123194145, 123194708, 123194709, 123195062, 123199591, 123199601, 123209409, 123217357.
Step 2: Cycloartenol => 24-Methylidenecycloartanol. Cycloartenol + S-Adenosyl-L-methionine <=> 24-Methylidenecycloartanol + S-Adenosyl-L-homocysteine (R07481, EC 2.1.1.41). Catalysed by sterol 24-C-methyltransferase: 123197557, 123214703, 123216668, 123216669, 123216670.
Step 3: 24-Methylidenecycloartanol => 3beta-Hydroxy-4beta,14alpha-dimethyl-9beta,19-cyclo-5alpha-ergost-24(24(1))-en-4alpha-carboxylate. 24-Methylidenecycloartanol + 6 Ferrocytochrome b5 + 3 Oxygen + 6 H+ <=> 3beta-Hydroxy-4beta,14alpha-dimethyl-9beta,19-cyclo-5alpha-ergost-24(24(1))-en-4alpha-carboxylate + 6 Ferricytochrome b5 + 4 H2O (R12377, EC 1.14.18.10). Catalysed by plant 4,4-dimethylsterol C-4alpha-methyl-monooxygenase: 123204022, 123210056.
Step 4: 3beta-Hydroxy-4beta,14alpha-dimethyl-9beta,19-cyclo-5alpha-ergost-24(24(1))-en-4alpha-carboxylate => Cycloeucalenone. 3beta-Hydroxy-4beta,14alpha-dimethyl-9beta,19-cyclo-5alpha-ergost-24(24(1))-en-4alpha-carboxylate + NAD+ <=> Cycloeucalenone + NADH + CO2 + H+ (R12371, EC 1.1.1.418). Catalysed by plant 3beta-hydroxysteroid-4alpha-carboxylate 3-dehydrogenase: 123194436, 123206420, 123221140.
Step 5: Cycloeucalenone => Cycloeucalenol. Reaction R12399. No gene is listed for this step.
Step 6: Cycloeucalenol <=> Obtusifoliol (R03775, EC 5.5.1.9). Catalysed by cycloeucalenol cycloisomerase: 123210580.
Step 7: Obtusifoliol => 4alpha-Methyl-5alpha-ergosta-8,14,24(28)-trien-3beta-ol. Obtusifoliol + 3 [Reduced NADPH---hemoprotein reductase] + 3 Oxygen <=> 4alpha-Methyl-5alpha-ergosta-8,14,24(28)-trien-3beta-ol + Formate + 3 [Oxidized NADPH---hemoprotein reductase] + 4 H2O (R05731, EC 1.14.14.154). Catalysed by sterol 14alpha-demethylase: 123193412, 123193486.
Step 8: 4alpha-Methyl-5alpha-ergosta-8,14,24(28)-trien-3beta-ol => 4alpha-Methylfecosterol. 4alpha-Methyl-5alpha-ergosta-8,14,24(28)-trien-3beta-ol + NADPH + H+ <=> 4alpha-Methylfecosterol + NADP+ (R07483, EC 1.3.1.70). Catalysed by Delta14-sterol reductase: 123209767.
Step 9: 4alpha-Methylfecosterol <=> 24-Methylenelophenol (R07484, EC 5.3.3.5). Catalysed by cholestenol Delta-isomerase: 123193727.
Step 10: 24-Methylenelophenol => 24-Ethylidenelophenol. S-Adenosyl-L-methionine + 24-Methylenelophenol <=> S-Adenosyl-L-homocysteine + 24-Ethylidenelophenol (R05776, EC 2.1.1.143). Catalysed by 24-methylenesterol C-methyltransferase: 123202644, 123207086, 123229864.
Step 11: 24-Ethylidenelophenol => 4alpha-Carboxy-stigmasta-7,24(24(1))-dien-3beta-ol. 24-Ethylidenelophenol + 6 Ferrocytochrome b5 + 3 Oxygen + 6 H+ <=> 4alpha-Carboxy-stigmasta-7,24(24(1))-dien-3beta-ol + 6 Ferricytochrome b5 + 4 H2O (R12379, EC 1.14.18.11). Catalysed by plant 4alpha-monomethylsterol monooxygenase: 123208340, 123224689.
Step 12: 4alpha-Carboxy-stigmasta-7,24(24(1))-dien-3beta-ol => Avenastenone. 4alpha-Carboxy-stigmasta-7,24(24(1))-dien-3beta-ol + NAD+ <=> Avenastenone + NADH + CO2 + H+ (R12376, EC 1.1.1.418). Catalysed by plant 3beta-hydroxysteroid-4alpha-carboxylate 3-dehydrogenase: 123194436, 123206420, 123221140.
Step 13: Avenastenone => Delta7-Avenasterol. Reaction R12401. No gene is listed for this step.
Step 14: Delta7-Avenasterol => 5-Dehydroavenasterol. Delta7-Avenasterol + 2 Ferrocytochrome b5 + Oxygen + 2 H+ <=> 5-Dehydroavenasterol + 2 Ferricytochrome b5 + 2 H2O (R07486, EC 1.14.19.20). Catalysed by Delta7-sterol 5-desaturase: 123197378, 123226134.
Step 15: 5-Dehydroavenasterol <=> Isofucosterol (R07487, EC 1.3.1.21). Catalysed by 7-dehydrocholesterol reductase: 123218708.
Step 16: Isofucosterol => beta-Sitosterol. Isofucosterol + NADPH + H+ <=> beta-Sitosterol + NADP+ (R07488, EC 1.3.1.-). Catalysed by Delta24-sterol reductase: 123214529.
Step 17: From the product of step 9: 24-Methylenelophenol => 3beta-Hydroxyergosta-7,24(24(1))-dien-4alpha-carboxylate. 24-Methylenelophenol + 6 Ferrocytochrome b5 + 3 Oxygen + 6 H+ <=> 3beta-Hydroxyergosta-7,24(24(1))-dien-4alpha-carboxylate + 6 Ferricytochrome b5 + 4 H2O (R12378, EC 1.14.18.11). Catalysed by plant 4alpha-monomethylsterol monooxygenase: 123208340, 123224689.
Step 18: 3beta-Hydroxyergosta-7,24(24(1))-dien-4alpha-carboxylate => Episterone. 3beta-Hydroxyergosta-7,24(24(1))-dien-4alpha-carboxylate + NAD+ <=> Episterone + NADH + CO2 + H+ (R12375, EC 1.1.1.418). Catalysed by plant 3beta-hydroxysteroid-4alpha-carboxylate 3-dehydrogenase: 123194436, 123206420, 123221140.
Step 19: Episterone => Episterol. Reaction R12400. No gene is listed for this step.
Step 20: Episterol => 5-Dehydroepisterol. Episterol + 2 Ferrocytochrome b5 + Oxygen + 2 H+ <=> 5-Dehydroepisterol + 2 Ferricytochrome b5 + 2 H2O (R07491, EC 1.14.19.20). Catalysed by Delta7-sterol 5-desaturase: 123197378, 123226134.
Step 21: 5-Dehydroepisterol <=> 24-Methylenecholesterol (R07492, EC 1.3.1.21). Catalysed by 7-dehydrocholesterol reductase: 123218708.
Step 22: 24-Methylenecholesterol => Campesterol. 24-Methylenecholesterol + NADPH + H+ <=> Campesterol + NADP+ (R07493, EC 1.3.1.-). Catalysed by Delta24-sterol reductase: 123214529.

[Reaction sequence 2 (genes listed for only part of it)]
Step 1: trans,trans-Farnesyl diphosphate => Presqualene diphosphate. 2 trans,trans-Farnesyl diphosphate <=> Diphosphate + Presqualene diphosphate (R00702, EC 2.5.1.21). Catalysed by farnesyl-diphosphate farnesyltransferase: 123214512, 123227889.
Step 2: Presqualene diphosphate => Squalene. Presqualene diphosphate + NADPH + H+ <=> Diphosphate + Squalene + NADP+ (R02872, EC 2.5.1.21). Catalysed by farnesyl-diphosphate farnesyltransferase: 123214512, 123227889.
Step 3: Squalene => (S)-2,3-Epoxysqualene. Squalene + Oxygen + [Reduced NADPH---hemoprotein reductase] <=> (S)-2,3-Epoxysqualene + [Oxidized NADPH---hemoprotein reductase] + H2O (R02874, EC 1.14.14.17). Catalysed by squalene monooxygenase: 123202343, 123203376, 123221443, 123225816, 123226912, 123228678.
Step 4: (S)-2,3-Epoxysqualene => Lanosterol. Reaction R03199. No gene is listed for this step.
Step 5: Lanosterol => 4,4-Dimethyl-5alpha-cholesta-8,14,24-trien-3beta-ol. Lanosterol + 3 [Reduced NADPH---hemoprotein reductase] + 3 Oxygen <=> 4,4-Dimethyl-5alpha-cholesta-8,14,24-trien-3beta-ol + Formate + 3 [Oxidized NADPH---hemoprotein reductase] + 4 H2O (R05640, EC 1.14.14.154). Catalysed by sterol 14alpha-demethylase: 123193412, 123193486.
Step 6: 4,4-Dimethyl-5alpha-cholesta-8,14,24-trien-3beta-ol => 14-Demethyllanosterol. 14-Demethyllanosterol + NADP+ <=> 4,4-Dimethyl-5alpha-cholesta-8,14,24-trien-3beta-ol + NADPH + H+ (R05639, EC 1.3.1.70). Catalysed by Delta14-sterol reductase: 123209767.
Step 7: 14-Demethyllanosterol => 4alpha-Methylzymosterol-4-carboxylate. Reaction R07509. No gene is listed for this step.
Step 8: 4alpha-Methylzymosterol-4-carboxylate => 3-Keto-4-methylzymosterol. Reaction R07494. No gene is listed for this step.
Step 9: 3-Keto-4-methylzymosterol => 4alpha-Methylzymosterol. Reaction R07495. No gene is listed for this step.
Step 10: 4alpha-Methylzymosterol => 4alpha-Carboxy-5alpha-cholesta-8,24-dien-3beta-ol. Reaction R12403. No gene is listed for this step.
Step 11: 4alpha-Carboxy-5alpha-cholesta-8,24-dien-3beta-ol => Zymosterone. Reaction R12404. No gene is listed for this step.
Step 12: Zymosterone => Zymosterol. Reaction R12405. No gene is listed for this step.
Step 13: Zymosterol <=> 5alpha-Cholest-8-en-3beta-ol. Zymosterol + NADPH + H+ <=> 5alpha-Cholest-8-en-3beta-ol + NADP+ (R07498, EC 1.3.1.72). Catalysed by Delta24-sterol reductase: 123214529.
Step 14: 5alpha-Cholest-8-en-3beta-ol => Lathosterol. Lathosterol <=> 5alpha-Cholest-8-en-3beta-ol (R03353, EC 5.3.3.5). Catalysed by cholestenol Delta-isomerase: 123193727.
Step 15: Lathosterol => 7-Dehydrocholesterol. Lathosterol + 2 Ferrocytochrome b5 + Oxygen + 2 H+ <=> 7-Dehydrocholesterol + 2 Ferricytochrome b5 + 2 H2O (R07215, EC 1.14.19.20). Catalysed by Delta7-sterol 5-desaturase: 123197378, 123226134.
Step 16: 7-Dehydrocholesterol => Cholesterol. Cholesterol + NAD+ <=> 7-Dehydrocholesterol + NADH + H+ (R01451, EC 1.3.1.21). Catalysed by 7-dehydrocholesterol reductase: 123218708. Alternatively: Cholesterol + NADP+ <=> 7-Dehydrocholesterol + NADPH + H+ (R01456, EC 1.3.1.21). Catalysed by 7-dehydrocholesterol reductase: 123218708.

[Further reactions]
- Zymosterol => Fecosterol. S-Adenosyl-L-methionine + Zymosterol <=> S-Adenosyl-L-homocysteine + Fecosterol (R04427, EC 2.1.1.41). Catalysed by sterol 24-C-methyltransferase: 123197557, 123214703, 123216668, 123216669, 123216670.
- beta-Sitosterol => Stigmasterol. beta-Sitosterol + NADPH + H+ + Oxygen <=> Stigmasterol + NADP+ + 2 H2O (R07489, EC 1.14.19.41). Catalysed by sterol 22-desaturase: 123192456, 123218316.
- Episterol => 5,7,24(28)-Ergostatrienol. Episterol + 2 Ferrocytochrome b5 + Oxygen + 2 H+ <=> 5,7,24(28)-Ergostatrienol + 2 Ferricytochrome b5 + 2 H2O (R07505). Catalysed by Delta7-sterol 5-desaturase: 123197378, 123226134.
- 24-Methylenecholesterol => 24-epi-Campesterol. 24-Methylenecholesterol + NADPH + H+ <=> 24-epi-Campesterol + NADP+ (R11096, EC 1.3.1.-). Catalysed by Delta24-sterol reductase: 123214529.
- 24-epi-Campesterol => Brassicasterol. 24-epi-Campesterol + NADPH + H+ + Oxygen <=> Brassicasterol + NADP+ + 2 H2O (R11097, EC 1.14.19.41). Catalysed by sterol 22-desaturase: 123192456, 123218316.
- Lanosterol <=> 24,25-Dihydrolanosterol. Lanosterol + NADPH + H+ <=> 24,25-Dihydrolanosterol + NADP+ (R03689, EC 1.3.1.72). Catalysed by Delta24-sterol reductase: 123214529.
- Lanosterol => 4,4-Dimethyl-5alpha-cholesta-8,14,24-trien-3beta-ol. Lanosterol + 6 Reduced ferredoxin + 6 H+ + 3 Oxygen <=> 4,4-Dimethyl-5alpha-cholesta-8,14,24-trien-3beta-ol + Formate + 6 Oxidized ferredoxin + 4 H2O (R12323, EC 1.14.15.36). Catalysed by sterol 14alpha-demethylase: 123193412, 123193486.
- 14-Demethyllanosterol <=> 4,4-Dimethyl-5alpha-cholesta-8-en-3beta-ol. 14-Demethyllanosterol + NADPH + H+ <=> 4,4-Dimethyl-5alpha-cholesta-8-en-3beta-ol + NADP+ (R07499, EC 1.3.1.72). Catalysed by Delta24-sterol reductase: 123214529.
- Zymosterol <=> 5alpha-Cholesta-7,24-dien-3beta-ol (R04804, EC 5.3.3.5). Catalysed by cholestenol Delta-isomerase: 123193727.
- 7-Dehydrodesmosterol <=> 7-Dehydrocholesterol. 7-Dehydrodesmosterol + NADPH + H+ <=> 7-Dehydrocholesterol + NADP+ (R07507, EC 1.3.1.72). Catalysed by Delta24-sterol reductase: 123214529.
- Lathosterol <=> 5alpha-Cholesta-7,24-dien-3beta-ol. Lathosterol + NADP+ <=> 5alpha-Cholesta-7,24-dien-3beta-ol + NADPH + H+ (R05703, EC 1.3.1.72). Catalysed by Delta24-sterol reductase: 123214529.
- Cholesterol <=> Desmosterol. Cholesterol + NADP+ <=> Desmosterol + H+ + NADPH (R01457, EC 1.3.1.72). Catalysed by Delta24-sterol reductase: 123214529.
- Cholesterol ester => Cholesterol. Cholesterol ester + H2O <=> Cholesterol + Fatty acid (R01462, EC 3.1.1.13). Catalysed by lysosomal acid lipase/cholesteryl ester hydrolase: 123196573, 123206626, 123207652, 123223459, 123223460; TAG lipase / steryl ester hydrolase / phospholipase A2 / LPA acyltransferase: 123197810.

[Compounds on the reference map, across all species]
Cholesterol; trans,trans-Farnesyl diphosphate; Squalene; (S)-2,3-Epoxysqualene; 7-Dehydrocholesterol; Lathosterol; Calcidiol; Calcitriol; Ergosterol; Lanosterol; beta-Sitosterol; Campesterol; Desmosterol; Cycloartenol; Obtusifoliol; Cycloeucalenol; Cholesterol ester; Presqualene diphosphate; 5alpha-Cholest-8-en-3beta-ol; Fecosterol; 4alpha-Methylzymosterol; 7-Dehydrodesmosterol; 14-Demethyllanosterol; 24,25-Dihydrolanosterol; Zymosterol; 5alpha-Cholesta-7,24-dien-3beta-ol; Ergosta-5,7,22,24(28)-tetraen-3beta-ol; Vitamin D2; Stigmasterol; Vitamin D3; Secalciferol; Brassicasterol; Isofucosterol; 24-Methylidenecycloartanol; 4,4-Dimethyl-5alpha-cholesta-8,14,24-trien-3beta-ol; 4alpha-Methyl-5alpha-ergosta-8,14,24(28)-trien-3beta-ol; 24-Methylenelophenol; 24-Ethylidenelophenol; 4alpha-Methylfecosterol; Episterol; 5-Dehydroepisterol; 24-Methylenecholesterol; Delta7-Avenasterol; 5-Dehydroavenasterol; 4alpha-Methylzymosterol-4-carboxylate; 3-Keto-4-methylzymosterol; 4,4-Dimethyl-5alpha-cholesta-8-en-3beta-ol; Calcitetrol; 24-epi-Campesterol; 4alpha-Carboxy-5alpha-cholesta-8,24-dien-3beta-ol; 3beta-Hydroxy-4beta,14alpha-dimethyl-9beta,19-cyclo-5alpha-ergost-24(24(1))-en-4alpha-carboxylate; 3beta-Hydroxyergosta-7,24(24(1))-dien-4alpha-carboxylate; 4alpha-Carboxy-stigmasta-7,24(24(1))-dien-3beta-ol; Cycloeucalenone; Episterone; Avenastenone; Zymosterone

This pathway is Steroid biosynthesis - Mangifera indica (mango).
KEGG pathway minc00100
Class: Metabolism > Lipid metabolism

[Modules complete in this genome]
- Phytosterol biosynthesis, squalene 2,3-epoxide => campesterol/sitosterol (M00917)

[Related pathways]
- Terpenoid backbone biosynthesis; Brassinosteroid biosynthesis
